L-lactaldehyde degradation (anaerobic) in Hypericibacter adhaerens
Subsystem of Hypericibacter-adhaerens (paromita98/RECONSTRUCTION-OF-GENOME-SCALE-METABOLIC-MODEL), a genome-scale metabolic model of Hypericibacter adhaerens. It holds 4 reactions.

1. 1,2-Ethanediol:NAD+ oxidoreductase (rxn01305_c0), EC 1.1.1.77
   NAD + 1,2-Ethanediol <=> H+ + NADH + Glycolaldehyde  (cytosol)

2. Propane-1,2-diol:NAD+ oxidoreductase (rxn01615_c0), EC 1.1.1.77
   NAD + 1,2-Propanediol <=> H+ + NADH + L-Lactaldehyde  (cytosol)

3. (S)-Propane-1,2-diol:NAD+ oxidoreductase (rxn15317_c0), EC 1.1.1.77
   NAD + (2S)-propane-1,2-diol <=> H+ + NADH + L-Lactaldehyde  (cytosol)

4. (R)-Propane-1,2-diol:NAD+ oxidoreductase (rxn02209_c0), EC 1.1.1.77
   NAD + (R)-1,2-Propanediol <=> H+ + NADH + D-Lactaldehyde  (cytosol)